Pathway: Terpenoid backbone biosynthesis - Actinoplanes missouriensis
KEGG pathway ams00900
Organism: Actinoplanes missouriensis (Prokaryotes > Bacteria > Actinomycetota > Actinoplanes)
Derived from the reference map by orthology, which does not show that the pathway is active here.
Class: Metabolism > Metabolism of terpenoids and polyketides

Terpenoids, also known as isoprenoids, are a large class of natural products consisting of isoprene (C5) units. There are two biosynthetic pathways, the mevalonate pathway and the non-mevalonate pathway or the MEP/DOXP pathway, for the terpenoid building blocks: isopentenyl diphosphate (IPP) and dimethylallyl diphosphate (DMAPP). The action of prenyltransferases then generates higher-order building blocks: geranyl diphosphate (GPP), farsenyl diphosphate (FPP), and geranylgeranyl diphosphate (GGPP), which are the precursors of monoterpenoids (C10), sesquiterpenoids (C15), and diterpenoids (C20), respectively. Condensation of these building blocks gives rise to the precursors of sterols (C30) and carotenoids (C40). The MEP/DOXP pathway is absent in higher animals and fungi, but in green plants the MEP/DOXP and mevalonate pathways co-exist in separate cellular compartments. The MEP/DOXP pathway, operating in the plastids, is responsible for the formation of essential oil monoterpenes and linalyl acetate, some sesquiterpenes, diterpenes, and carotenoids and phytol. The mevalonate pathway, operating in the cytosol, gives rise to triterpenes, sterols, and most sesquiterpenes.

## C5 isoprenoid biosynthesis, non-mevalonate pathway (module M00096, complete in this genome)
1) D-Glyceraldehyde 3-phosphate + Pyruvate <=> 1-Deoxy-D-xylulose 5-phosphate. Pyruvate + D-Glyceraldehyde 3-phosphate <=> 1-Deoxy-D-xylulose 5-phosphate + CO2 (R05636, EC 2.2.1.7). Catalysed by 1-deoxy-D-xylulose-5-phosphate synthase: AMIS_68420.
2) 1-Deoxy-D-xylulose 5-phosphate => 2-C-Methyl-D-erythritol 4-phosphate. 2-C-Methyl-D-erythritol 4-phosphate + NADP+ <=> 1-Deoxy-D-xylulose 5-phosphate + NADPH + H+ (R05688, EC 1.1.1.267). Catalysed by 1-deoxy-D-xylulose-5-phosphate reductoisomerase: AMIS_69970.
3) 2-C-Methyl-D-erythritol 4-phosphate => 4-(Cytidine 5'-diphospho)-2-C-methyl-D-erythritol. 2-C-Methyl-D-erythritol 4-phosphate + CTP <=> 4-(Cytidine 5'-diphospho)-2-C-methyl-D-erythritol + Diphosphate (R05633, EC 2.7.7.60). Catalysed by 2-C-methyl-D-erythritol 4-phosphate cytidylyltransferase: AMIS_77520.
4) 4-(Cytidine 5'-diphospho)-2-C-methyl-D-erythritol => 2-Phospho-4-(cytidine 5'-diphospho)-2-C-methyl-D-erythritol. 4-(Cytidine 5'-diphospho)-2-C-methyl-D-erythritol + ATP <=> 2-Phospho-4-(cytidine 5'-diphospho)-2-C-methyl-D-erythritol + ADP (R05634, EC 2.7.1.148). Catalysed by 4-diphosphocytidyl-2-C-methyl-D-erythritol kinase: AMIS_75080.
5) 2-Phospho-4-(cytidine 5'-diphospho)-2-C-methyl-D-erythritol => 2-C-Methyl-D-erythritol 2,4-cyclodiphosphate. 2-Phospho-4-(cytidine 5'-diphospho)-2-C-methyl-D-erythritol <=> 2-C-Methyl-D-erythritol 2,4-cyclodiphosphate + CMP (R05637, EC 4.6.1.12). Catalysed by 2-C-methyl-D-erythritol 2,4-cyclodiphosphate synthase: AMIS_77510.
6) 2-C-Methyl-D-erythritol 2,4-cyclodiphosphate => 1-Hydroxy-2-methyl-2-butenyl 4-diphosphate. 2-C-Methyl-D-erythritol 2,4-cyclodiphosphate + 2 Reduced ferredoxin <=> 1-Hydroxy-2-methyl-2-butenyl 4-diphosphate + H2O + 2 Oxidized ferredoxin (R08689, EC 1.17.7.1). Catalysed by (E)-4-hydroxy-3-methylbut-2-enyl-diphosphate synthase: AMIS_69950. Alternatively: 1-Hydroxy-2-methyl-2-butenyl 4-diphosphate + H2O + Oxidized flavodoxin <=> 2-C-Methyl-D-erythritol 2,4-cyclodiphosphate + Reduced flavodoxin (R10859, EC 1.17.7.3). Catalysed by (E)-4-hydroxy-3-methylbut-2-enyl-diphosphate synthase: AMIS_69950.
7) 1-Hydroxy-2-methyl-2-butenyl 4-diphosphate => Isopentenyl diphosphate. 1-Hydroxy-2-methyl-2-butenyl 4-diphosphate + 2 Reduced ferredoxin + 2 H+ <=> Isopentenyl diphosphate + 2 Oxidized ferredoxin + H2O (R05884, EC 1.17.7.4). Catalysed by 4-hydroxy-3-methylbut-2-en-1-yl diphosphate reductase: AMIS_74230.
8) Isopentenyl diphosphate <=> Dimethylallyl diphosphate (R01123, EC 5.3.3.2). Catalysed by isopentenyl-diphosphate Delta-isomerase: AMIS_1450, AMIS_22570.

## C10-C20 isoprenoid biosynthesis, bacteria (module M00364, complete in this genome)
1) Dimethylallyl diphosphate + Isopentenyl diphosphate => Geranyl diphosphate. Dimethylallyl diphosphate + Isopentenyl diphosphate <=> Diphosphate + Geranyl diphosphate (R01658, EC 2.5.1.1). Catalysed by geranylgeranyl diphosphate synthase, type I: AMIS_1470, AMIS_14770.
2) Geranyl diphosphate + Isopentenyl diphosphate => trans,trans-Farnesyl diphosphate. Geranyl diphosphate + Isopentenyl diphosphate <=> Diphosphate + trans,trans-Farnesyl diphosphate (R02003, EC 2.5.1.10). Catalysed by geranylgeranyl diphosphate synthase, type I: AMIS_1470, AMIS_14770.
3) trans,trans-Farnesyl diphosphate + Isopentenyl diphosphate => Geranylgeranyl diphosphate. trans,trans-Farnesyl diphosphate + Isopentenyl diphosphate <=> Diphosphate + Geranylgeranyl diphosphate (R02061, EC 2.5.1.29). Catalysed by geranylgeranyl diphosphate synthase, type I: AMIS_1470, AMIS_14770.

## Further reactions
Acetyl-CoA <=> Acetoacetyl-CoA. 2 Acetyl-CoA <=> CoA + Acetoacetyl-CoA (R00238, EC 2.3.1.9). Catalysed by acetyl-CoA C-acetyltransferase: AMIS_19400, AMIS_31070, AMIS_56270, AMIS_60610, AMIS_71680, AMIS_7750.
trans-Anhydromevalonate 5-phosphate => Isopentenyl phosphate. trans-Anhydromevalonate 5-phosphate <=> Isopentenyl phosphate + CO2 (R12895, EC 4.1.1.126). Catalysed by flavin prenyltransferase: AMIS_1970.
Geranyl diphosphate + Isopentenyl diphosphate => 2-cis,6-trans-Farnesyl diphosphate. Geranyl diphosphate + Isopentenyl diphosphate <=> 2-cis,6-trans-Farnesyl diphosphate + Diphosphate (R08528, EC 2.5.1.68). Catalysed by short-chain Z-isoprenyl diphosphate synthase: AMIS_74350.
2-cis,6-trans-Farnesyl diphosphate => trans,polycis-Polyprenyl diphosphate. 2-cis,6-trans-Farnesyl diphosphate + n Isopentenyl diphosphate <=> n Diphosphate + trans,polycis-Polyprenyl diphosphate (R09731, EC 2.5.1.88). Catalysed by trans,polycis-polyprenyl diphosphate synthase: AMIS_11890.
1-Hydroxy-2-methyl-2-butenyl 4-diphosphate => Dimethylallyl diphosphate. Dimethylallyl diphosphate + 2 Oxidized ferredoxin + H2O <=> 1-Hydroxy-2-methyl-2-butenyl 4-diphosphate + 2 Reduced ferredoxin + 2 H+ (R08210, EC 1.17.7.4). Catalysed by 4-hydroxy-3-methylbut-2-en-1-yl diphosphate reductase: AMIS_74230.

## Compounds on the reference map, across all species
Pyruvate; Acetyl-CoA; D-Glyceraldehyde 3-phosphate; Isopentenyl diphosphate; Dimethylallyl diphosphate; Acetoacetyl-CoA; Geranyl diphosphate; Geranylgeranyl diphosphate; (S)-3-Hydroxy-3-methylglutaryl-CoA; (R)-Mevalonate; trans,trans-Farnesyl diphosphate; (R)-5-Phosphomevalonate; (2E,6E)-Farnesol; (R)-5-Diphosphomevalonate; all-trans-Hexaprenyl diphosphate; cis-1,4-Polyisoprene; 2-trans,6-trans-Farnesal; all-trans-Nonaprenyl diphosphate; all-trans-Octaprenyl diphosphate; all-trans-Heptaprenyl diphosphate; Protein C-terminal S-farnesyl-L-cysteine; di-trans,poly-cis-Undecaprenyl diphosphate; Protein C-terminal S-farnesyl-L-cysteine methyl ester; Phytyl diphosphate; ditrans,polycis-Polyprenyl diphosphate; Polyprenol; 2-C-Methyl-D-erythritol 4-phosphate; 4-(Cytidine 5'-diphospho)-2-C-methyl-D-erythritol; 2-Phospho-4-(cytidine 5'-diphospho)-2-C-methyl-D-erythritol; 1-Deoxy-D-xylulose 5-phosphate; 2-C-Methyl-D-erythritol 2,4-cyclodiphosphate; 1-Hydroxy-2-methyl-2-butenyl 4-diphosphate; Isoprene; 2-cis,6-trans-Farnesyl diphosphate; all-trans-Decaprenyl diphosphate; trans,octacis-Decaprenyl diphosphate; Farnesylcysteine; 2-cis,6-cis-Farnesyl diphosphate; tritrans,heptacis-Undecaprenyl diphosphate; trans,polycis-Polyprenyl diphosphate; S-Farnesyl protein; trans,trans-Farnesyl phosphate; Isopentenyl phosphate; (R)-Mevalonate 3-phosphate; (R)-Mevalonate 3,5-bisphosphate; trans-Anhydromevalonate 5-phosphate

## Modules complete in this genome
C10-C20 isoprenoid biosynthesis, bacteria (M00364)
C10-C20 isoprenoid biosynthesis, archaea (M00365)
C5 isoprenoid biosynthesis, non-mevalonate pathway (M00096)

## Related pathways
Glycolysis / Gluconeogenesis; Ubiquinone and other terpenoid-quinone biosynthesis; Cysteine and methionine metabolism; Carotenoid biosynthesis
